Organism: Rattus norvegicus (translated from human by orthology)
Evidence: text mining, prediction, high-throughput screens or automatic expansion of pathway diagrams; not curated as such by hand

Text-mined or predicted regulation:
1. E2f4 regulates transcription of [this gene product] [HTRIdb, PAZAR, DoRothEA confidence D; PMID 17531812]
2. Transcription factors without a cited paper, each regulates transcription of [this gene product]: A0A8I5ZMQ8, Ets1, Fos, Gata3, Tfap2c [PAZAR, DoRothEA confidence D]; Esr2 [ReMap, DoRothEA confidence D]

Target: A6KSZ8
Identifier: A6KSZ8